Tetrahydrofolylpolyglutamate biosynthesis in Sorghum bicolor

Class: Cofactor biosynthesis. Proteins placed by automatic annotation (unreviewed entries).

Member: tetrahydrofolate synthase (EC 6.3.2.17). Genes: SORBI_3001G201900 (C5WWE5), SORBI_3001G535500 (A0A1Z5SBT8)
  (6S)-5,6,7,8-tetrahydrofolyl-(gamma-L-Glu)(n) + L-glutamate + ATP = (6S)-5,6,7,8-tetrahydrofolyl-(gamma-L-Glu)(n+1) + ADP + phosphate + H(+) [RHEA:10580]
